Organism: Phytophthora infestans T30-4. Proteins placed by automatic annotation (unreviewed entries).

Sub-pathway: CO(2) and NH(3) from urea (urease route)
Step 1 of 1: urease (EC 3.5.1.5). Genes: PITG_00636 (D0MRB0)
  urea + 2 H2O + H(+) = hydrogencarbonate + 2 NH4(+) [RHEA:20557]

Pathway: urea degradation (nitrogen metabolism) in Phytophthora infestans T30-4.
